Organism: Candida viswanathii. Proteins placed by automatic annotation (unreviewed entries).

Member: D-xylose reductase (NADH) (EC 1.1.1.430); D-xylose reductase [NAD(P)H] (EC 1.1.1.307); D-xylose reductase (NADPH) (EC 1.1.1.431). Genes: xyrA_1 (Cantr_00638, A0A367YGP9)
  xylitol + NAD(+) = D-xylose + NADH + H(+) [RHEA:27441]
  xylitol + NADP(+) = D-xylose + NADPH + H(+) [RHEA:27445]

Pathway: D-xylose degradation (carbohydrate metabolism) in Candida viswanathii.
